Oxalate degradation in Bradyrhizobium daqingense

Class: Metabolic intermediate degradation. Proteins placed by automatic annotation (unreviewed entries).

Sub-pathway: CO(2) and formate from oxalate
Step 1 of 2: formyl-CoA transferase (EC 2.8.3.16). Genes: frc (IQ17_00172, A0A562LTX7)
  formyl-CoA + oxalate = oxalyl-CoA + formate [RHEA:16545]
